S-adenosyl-L-methionine biosynthesis in Nocardia ignorata

Class: Amino-acid biosynthesis. Proteins placed by automatic annotation (unreviewed entries).

Sub-pathway: S-adenosyl-L-methionine from L-methionine
Step 1 of 1: methionine adenosyltransferase (EC 2.5.1.6). Genes: metK (DFR75_101421, A0A4R6PS63)
  L-methionine + ATP + H2O = S-adenosyl-L-methionine + phosphate + diphosphate [RHEA:21080]
